S-adenosyl-L-methionine biosynthesis in Pontixanthobacter gangjinensis

Class: Amino-acid biosynthesis. Proteins placed by automatic annotation (unreviewed entries).

Sub-pathway: S-adenosyl-L-methionine from L-methionine
Step 1 of 1: methionine adenosyltransferase (EC 2.5.1.6). Genes: metK (GRI36_01035, A0A6I4SIL8)
  L-methionine + ATP + H2O = S-adenosyl-L-methionine + phosphate + diphosphate [RHEA:21080]
